Chlorophyll a biosynthesis I

Organism: Trifolium pratense
Source: Plant Reactome R-TPR-1119412

Inferred computationally, by protein orthology, from the curated rice pathway; names of forms and residue numbers follow that pathway's proteins.

Part of: Cofactor biosyntheses

Steps:

Step 1. chlorophyllide a+phytyl-PP->chlorophyll a+diphosphate
Equation: chlorophyllide a + phytyl-PP -> chlorophyll a + PPi
Takes place in: plastid stroma
Catalysed by: Tp57577_TGAC_v2_gene35446, chlorophyll synthetase activity (EC 2.5.1.62)
Where:
  phytyl-PP = (E)-3,7,11,15-tetramethylhexadec-2-en-1-yl diphosphate

Members (1): Tp57577_TGAC_v2_gene35446